Pyridoxal 5'-phosphate salvage in Ilumatobacter fluminis

Class: Cofactor metabolism. Proteins placed by automatic annotation (unreviewed entries).

Sub-pathway: pyridoxal 5'-phosphate from pyridoxine 5'-phosphate
Step 1 of 1: pyridoxal 5'-phosphate synthase (EC 1.4.3.5). Genes: pdxH (BDK89_0594, A0A4R7HWV7)
  pyridoxine 5'-phosphate + O2 = pyridoxal 5'-phosphate + H2O2 [RHEA:15149]
  pyridoxamine 5'-phosphate + O2 + H2O = pyridoxal 5'-phosphate + H2O2 + NH4(+) [RHEA:15817]
